L-tryptophan biosynthesis in Alistipes putredinis DSM 17216

Class: Amino-acid biosynthesis. Proteins placed by automatic annotation (unreviewed entries).

Sub-pathway: L-tryptophan from chorismate
Step 5 of 5: tryptophan synthase (EC 4.2.1.20). Genes: trpB (ALIPUT_00658, B0MSK0)
  (1S,2R)-1-C-(indol-3-yl)glycerol 3-phosphate + L-serine = D-glyceraldehyde 3-phosphate + L-tryptophan + H2O [RHEA:10532]
